Pathway: Riboflavin metabolism - Leuconostoc kimchii
KEGG pathway lki00740
Organism: Leuconostoc kimchii (Prokaryotes > Bacteria > Bacilli > Leuconostoc)
Derived from the reference map by orthology, which does not show that the pathway is active here.
Only part of this genome's gene assignments is listed here.
Class: Metabolism > Metabolism of cofactors and vitamins

Riboflavin biosynthesis, plants and bacteria, GTP => riboflavin/FMN/FAD (module M00125, partly present)
1. GTP => 2,5-Diamino-6-(5-phospho-D-ribosylamino)pyrimidin-4(3H)-one. GTP + 4 H2O <=> Formate + 2,5-Diamino-6-(5-phospho-D-ribosylamino)pyrimidin-4(3H)-one + 2 Orthophosphate (R00425, EC 3.5.4.25). Catalysed by 3,4-dihydroxy 2-butanone 4-phosphate synthase / GTP cyclohydrolase II: LKI_10020.
2. 2,5-Diamino-6-(5-phospho-D-ribosylamino)pyrimidin-4(3H)-one => 5-Amino-6-(5'-phosphoribosylamino)uracil. 2,5-Diamino-6-(5-phospho-D-ribosylamino)pyrimidin-4(3H)-one + H2O <=> 5-Amino-6-(5'-phosphoribosylamino)uracil + Ammonia (R03459, EC 3.5.4.26). Catalysed by diaminohydroxyphosphoribosylaminopyrimidine deaminase / 5-amino-6-(5-phosphoribosylamino)uracil reductase: LKI_10010.
3. 5-Amino-6-(5'-phosphoribosylamino)uracil => 5-Amino-6-(5'-phospho-D-ribitylamino)uracil. 5-Amino-6-(5'-phospho-D-ribitylamino)uracil + NADP+ <=> 5-Amino-6-(5'-phosphoribosylamino)uracil + NADPH + H+ (R03458, EC 1.1.1.193). Catalysed by diaminohydroxyphosphoribosylaminopyrimidine deaminase / 5-amino-6-(5-phosphoribosylamino)uracil reductase: LKI_10010.
4. 5-Amino-6-(5'-phospho-D-ribitylamino)uracil => 5-Amino-6-(1-D-ribitylamino)uracil. Reaction R07280.
5. New starting compound: D-Ribulose 5-phosphate => L-3,4-Dihydroxybutan-2-one 4-phosphate. D-Ribulose 5-phosphate <=> L-3,4-Dihydroxybutan-2-one 4-phosphate + Formate (R07281, EC 4.1.99.12). Catalysed by 3,4-dihydroxy 2-butanone 4-phosphate synthase / GTP cyclohydrolase II: LKI_10020.
6. 5-Amino-6-(1-D-ribitylamino)uracil + L-3,4-Dihydroxybutan-2-one 4-phosphate => 6,7-Dimethyl-8-(D-ribityl)lumazine. 5-Amino-6-(1-D-ribitylamino)uracil + L-3,4-Dihydroxybutan-2-one 4-phosphate <=> 6,7-Dimethyl-8-(D-ribityl)lumazine + 2 H2O + Orthophosphate (R04457, EC 2.5.1.78). Catalysed by 6,7-dimethyl-8-ribityllumazine synthase: LKI_10025.
7. 6,7-Dimethyl-8-(D-ribityl)lumazine => Riboflavin. 2 6,7-Dimethyl-8-(D-ribityl)lumazine <=> Riboflavin + 5-Amino-6-(1-D-ribitylamino)uracil (R00066, EC 2.5.1.9). Catalysed by riboflavin synthase: LKI_10015.
8. Riboflavin => FMN. ATP + Riboflavin <=> ADP + FMN (R00549, EC 2.7.1.26). Catalysed by riboflavin kinase / FMN adenylyltransferase: LKI_09165.
9. FMN => FAD. ATP + FMN <=> Diphosphate + FAD (R00161, EC 2.7.7.2). Catalysed by riboflavin kinase / FMN adenylyltransferase: LKI_09165.

Further reactions
- FMN => Reduced FMN. Reduced FMN + NAD+ <=> FMN + NADH + H+ (R05705, EC 1.5.1.39). Catalysed by FMN reductase [NAD(P)H]: LKI_07275.
- FMN => Reduced FMN. Reduced FMN + NADP+ <=> FMN + NADPH + H+ (R05706, EC 1.5.1.39). Catalysed by FMN reductase [NAD(P)H]: LKI_07275.
- Dimethylallyl diphosphate => Dimethylallyl phosphate. Dimethylallyl diphosphate + H2O <=> Dimethylallyl phosphate + Orthophosphate (R12896, EC 3.6.1.-). Catalysed by ADP-ribose diphosphatase: LKI_08960.
- Prenol => Dimethylallyl phosphate. Prenol + ATP <=> Dimethylallyl phosphate + ADP (R12897, EC 2.7.1.-). Catalysed by hydroxyethylthiazole kinase: LKI_05095.
